Organism: Carex littledalei. Proteins placed by automatic annotation (unreviewed entries).

Sub-pathway: (S)-lactate from pyruvate
Step 1 of 1: L-lactate dehydrogenase (EC 1.1.1.27). Genes: FCM35_KLT10956 (A0A833QSX4)
  (S)-lactate + NAD(+) = pyruvate + NADH + H(+) [RHEA:23444]

Pathway: pyruvate fermentation to lactate (fermentation) in Carex littledalei.
